# Protein modification > targeting peptide maturation > endomembrane system > signal peptidase (SPP)

Organism: Prasinoderma coloniale
Source: MapMan bin assignment (PLAZA 5.0)

Genes assigned to this bin (3):
- PRCOL_00000248
- PRCOL_00004103
- PRCOL_00004266

Identifier: 18.11.1.4
Parent bin: Protein modification > targeting peptide maturation > endomembrane system
